LOC104822924 targets
Tarenaya hassleriana, PlantRegMap

Product: homeobox-leucine zipper protein ATHB-13-like
Method: promoter motif matches that lie in conserved elements or pass the FunTFBS conservation filter

Targets with a functional binding site (FunTFBS) (13):
LOC104800539, LOC104802898, LOC104804568, LOC104806506, LOC104809622, LOC104810350, LOC104813867, LOC104819214, LOC104819859, LOC104822167, LOC104823542, LOC104826648, LOC104826921

Targets with a motif in a conserved element (14):
LOC104798468, LOC104804642, LOC104807481, LOC104808538, LOC104816423, LOC104816611, LOC104817557, LOC104818591, LOC104820908, LOC104821896, LOC104823261, LOC104825105, LOC104826880, LOC104826883
